A KEGG organism pathway
Organism: Protobothrops mucrosquamatus (Taiwan habu) (Eukaryotes > Animals > Reptiles > Squamata)
Derived from the reference map by orthology, which does not show that the pathway is active here.

Reactions
- Capecitabine (JAN/USP/INN) => 5'-Deoxy-5-fluorocytidine. Capecitabine + H2O <=> 5'-Deoxy-5-fluorocytidine + 1-Pentanol + CO2 (R08220, EC 3.1.1.1). Catalysed by carboxylesterase 1: 107284175.
- 5'-Deoxy-5-fluorocytidine => Doxifluridine (JP19/INN). 5'-Deoxy-5-fluorocytidine + H2O <=> 5'-Deoxy-5-fluorouridine + Ammonia (R08221, EC 3.5.4.5). Catalysed by cytidine deaminase: CDA (107291361).
- Doxifluridine (JP19/INN) => Fluorouracil (JP19/USP/INN). 5'-Deoxy-5-fluorouridine + Orthophosphate <=> 5-FU + 5-Deoxyribose-1-phosphate (R08222, EC 2.4.2.4). Catalysed by thymidine phosphorylase: TYMP (107297488).
- Fluorouracil (JP19/USP/INN) => 5,6-Dihydro-5-fluorouracil. 5-FU + NADPH + H+ <=> 5,6-Dihydro-5-fluorouracil + NADP+ (R08226, EC 1.3.1.2). Catalysed by dihydropyrimidine dehydrogenase (NADP+): DPYD (107284500).
- 5,6-Dihydro-5-fluorouracil => alpha-Fluoro-beta-ureidopropionic acid. 5,6-Dihydro-5-fluorouracil + H2O <=> alpha-Fluoro-beta-ureidopropionic acid (R08227, EC 3.5.2.2). Catalysed by dihydropyrimidinase: DPYS (107292732).
- alpha-Fluoro-beta-ureidopropionic acid => alpha-Fluoro-beta-alanine. alpha-Fluoro-beta-ureidopropionic acid + H2O <=> alpha-Fluoro-beta-alanine + CO2 + Ammonia (R08228, EC 3.5.1.6). Catalysed by beta-ureidopropionase: UPB1 (107289813).
- Fluorouracil (JP19/USP/INN) <=> 5-Fluorouridine. 5-FU + alpha-D-Ribose 1-phosphate <=> 5-Fluorouridine + Orthophosphate (R08229, EC 2.4.2.3). Catalysed by uridine phosphorylase: UPP2 (107291528), UPP1 (107299855).
- 5-Fluorouridine => 5-Fluorouridine monophosphate. 5-Fluorouridine + ATP <=> 5-Fluorouridine monophosphate + ADP (R08232, EC 2.7.1.48). Catalysed by uridine kinase: 107286445, UCK1 (107291051), UCKL1 (107293337).
- 5-Fluorouridine monophosphate => 5-Fluorouridine diphosphate. ATP + 5-Fluorouridine monophosphate <=> ADP + 5-Fluorouridine diphosphate (R11891, EC 2.7.4.14). Catalysed by UMP-CMP kinase: CMPK1 (107284483).
- 5-Fluorouridine diphosphate => 5-Fluorodeoxyuridine diphosphate. 5-Fluorodeoxyuridine diphosphate + Thioredoxin disulfide + H2O <=> 5-Fluorouridine diphosphate + Thioredoxin (R11893, EC 1.17.4.1). Catalysed by ribonucleoside-diphosphate reductase subunit M1: RRM1 (107298422).
- 5-Fluorodeoxyuridine diphosphate => 5-Fluorodeoxyuridine triphosphate. ATP + 5-Fluorodeoxyuridine diphosphate <=> ADP + 5-Fluorodeoxyuridine triphosphate (R11895, EC 2.7.4.6). Catalysed by nucleoside-diphosphate kinase: NME7 (107287467), 107288851, NME4 (107290323), NME3 (107293797), NME6 (107297334).
- 5-Fluorodeoxyuridine triphosphate => 5-Fluorodeoxyuridine monophosphate. 5-Fluorodeoxyuridine triphosphate + H2O <=> 5-Fluorodeoxyuridine monophosphate + Diphosphate (R11896, EC 3.6.1.23). Catalysed by dUTP diphosphatase: DUT (107287695).
- 5-Fluorodeoxyuridine monophosphate => 5-Fluorodeoxyuridine diphosphate. ATP + 5-Fluorodeoxyuridine monophosphate <=> ADP + 5-Fluorodeoxyuridine diphosphate (R11892, EC 2.7.4.14). Catalysed by UMP-CMP kinase: CMPK1.
- 5-Fluorouridine diphosphate => 5-Fluorouridine triphosphate. ATP + 5-Fluorouridine diphosphate <=> ADP + 5-Fluorouridine triphosphate (R11894, EC 2.7.4.6). Catalysed by nucleoside-diphosphate kinase: NME7, 107288851, NME4, NME3, NME6.
- Fluorouracil (JP19/USP/INN) <=> Floxuridine (USP/INN). 5-FU + 2-Deoxy-D-ribose 1-phosphate <=> 5-Fluorodeoxyuridine + Orthophosphate (R08230, EC 2.4.2.4). Catalysed by thymidine phosphorylase: TYMP.
- Floxuridine (USP/INN) => 5-Fluorodeoxyuridine monophosphate. 5-Fluorodeoxyuridine + ATP <=> 5-Fluorodeoxyuridine monophosphate + ADP (R08233, EC 2.7.1.21). Catalysed by thymidine kinase: TK2 (107288890), TK1 (107294895).
- Fluorouracil (JP19/USP/INN) => 5-Fluorouridine monophosphate. 5-FU + 5-Phospho-alpha-D-ribose 1-diphosphate <=> 5-Fluorouridine monophosphate + Diphosphate (R08231, EC 2.4.2.10). Catalysed by uridine monophosphate synthetase: UMPS (107288924).
- Mercaptopurine (INN) => 6-Thiourate. 6-Mercaptopurine + 2 H2O + 2 Oxygen <=> 6-Thiourate + 2 Hydrogen peroxide (R08235, EC 1.17.3.2). Catalysed by xanthine dehydrogenase/oxidase: XDH (107297206).
- Mercaptopurine (INN) => 6-Methylmercaptopurine. 6-Mercaptopurine + S-Adenosyl-L-methionine <=> 6-Methylmercaptopurine + S-Adenosyl-L-homocysteine (R08236, EC 2.1.1.67). Catalysed by thiopurine S-methyltransferase: TPMT (107286342).
- 6-Methylmercaptopurine => 6-Methylthiopurine 5'-monophosphate ribonucleotide. 6-Methylmercaptopurine + 5-Phospho-alpha-D-ribose 1-diphosphate <=> 6-Methylthiopurine 5'-monophosphate ribonucleotide + Diphosphate (R08238, EC 2.4.2.8). Catalysed by hypoxanthine phosphoribosyltransferase: HPRT1 (107303224).
- Mercaptopurine (INN) => 6-Thioinosine-5'-monophosphate. 6-Mercaptopurine + 5-Phospho-alpha-D-ribose 1-diphosphate <=> 6-Thioinosine-5'-monophosphate + Diphosphate (R08237, EC 2.4.2.8). Catalysed by hypoxanthine phosphoribosyltransferase: HPRT1.
- 6-Thioinosine-5'-monophosphate => 6-Methylthiopurine 5'-monophosphate ribonucleotide. 6-Thioinosine-5'-monophosphate + S-Adenosyl-L-methionine <=> 6-Methylthiopurine 5'-monophosphate ribonucleotide + S-Adenosyl-L-homocysteine (R08239, EC 2.1.1.67). Catalysed by thiopurine S-methyltransferase: TPMT.
- 6-Thioinosine-5'-monophosphate => 6-Thioxanthine 5'-monophosphate. 6-Thioinosine-5'-monophosphate + NAD+ + H2O <=> 6-Thioxanthine 5'-monophosphate + NADH + H+ (R08240, EC 1.1.1.205). Catalysed by IMP dehydrogenase: IMPDH1 (107289215), IMPDH2 (107292776).
- 6-Thioxanthine 5'-monophosphate => 6-Thioguanosine monophosphate. 6-Thioxanthine 5'-monophosphate + ATP + L-Glutamine + H2O <=> 6-Thioguanosine monophosphate + AMP + Diphosphate + L-Glutamate (R08244, EC 6.3.5.2). Catalysed by GMP synthase (glutamine-hydrolysing): GMPS (107288044).
- 6-Thioguanosine monophosphate => 6-Methylthioguanosine monophosphate. 6-Thioguanosine monophosphate + S-Adenosyl-L-methionine <=> 6-Methylthioguanosine monophosphate + S-Adenosyl-L-homocysteine (R08246, EC 2.1.1.67). Catalysed by thiopurine S-methyltransferase: TPMT.
- 6-Mercaptopurine ribonucleoside triphosphate => 6-Thioinosine-5'-monophosphate. 6-Mercaptopurine ribonucleoside triphosphate + H2O <=> 6-Thioinosine-5'-monophosphate + Diphosphate (R08243, EC 3.6.1.66). Catalysed by XTP/dITP diphosphohydrolase: ITPA (107302861).
- Tioguanine (INN) => 6-Thioguanosine monophosphate. Thioguanine + 5-Phospho-alpha-D-ribose 1-diphosphate <=> 6-Thioguanosine monophosphate + Diphosphate (R08245, EC 2.4.2.8). Catalysed by hypoxanthine phosphoribosyltransferase: HPRT1.
- Isoniazid (JP19/USP/INN) => N-Acetylisoniazid. Acetyl-CoA + Isoniazid <=> CoA + N-Acetylisoniazid (R08248, EC 2.3.1.5). Catalysed by arylamine N-acetyltransferase: 107287706.
- N-Acetylisoniazid => Isonicotinic acid + Acetylhydrazine. N-Acetylisoniazid + H2O <=> Acetylhydrazine + Isonicotinic acid (R08249, EC 3.1.1.1). Catalysed by carboxylesterase 1: 107284175.
- Acetylhydrazine => N,N'-Diacetylhydrazine. Acetyl-CoA + Acetylhydrazine <=> CoA + N,N'-Diacetylhydrazine (R08250, EC 2.3.1.5). Catalysed by arylamine N-acetyltransferase: 107287706.
- Hydrazine => Acetylhydrazine. Acetyl-CoA + Hydrazine <=> CoA + Acetylhydrazine (R11902, EC 2.3.1.5). Catalysed by arylamine N-acetyltransferase: 107287706.
- Hepatotoxins => R-S-Glutathione. Hepatotoxins + Glutathione <=> R-S-Glutathione (R11905, EC 2.5.1.18). Catalysed by glutathione S-transferase: 107284677, 107284683, 107288542, 107288543, 107288545, 107288551, MGST1 (107291421), 107291832, 107291833, 107292166, MGST3 (107292563), 107292610, 107292612; glutathione S-transferase P: GSTP1 (107290800).
- Isoniazid (JP19/USP/INN) => Hydrazine + Isonicotinic acid. Isoniazid + H2O <=> Isonicotinic acid + Hydrazine (R08251, EC 3.1.1.1). Catalysed by carboxylesterase 1: 107284175.
- Irinotecan (INN) => SN-38. Irinotecan + H2O <=> SN-38 + 1,4'-Bipiperidine-1'-carboxylic acid (R08255, EC 3.1.1.1). Catalysed by carboxylesterase 1: 107284175.
- SN-38 => SN38 glucuronide. SN-38 + UDP-glucuronate <=> SN38 glucuronide + UDP (R08259, EC 2.4.1.17). Catalysed by glucuronosyltransferase: 107286748, UGT1A1 (107294035).
- SN38 glucuronide => SN-38. SN38 glucuronide + H2O <=> SN-38 + D-Glucuronate (R08260, EC 3.2.1.31). Catalysed by beta-glucuronidase: GUSB (107287132).
- NPC => SN-38. NPC + H2O <=> SN-38 + 4-Amino-1-piperidinecarboxylic acid (R08258, EC 3.1.1.1). Catalysed by carboxylesterase 1: 107284175.
- Isoniazid (JP19/USP/INN) => Isonicotinoyl radical. Isoniazid + Hydrogen peroxide <=> Isonicotinoyl radical + Diimine + 2 H2O (R11906, EC 1.11.2.2). Catalysed by myeloperoxidase: MPO (107288571).

The pathway described above: Drug metabolism - other enzymes - Protobothrops mucrosquamatus (Taiwan habu)
KEGG pathway pmur00983
Class: Metabolism > Xenobiotics biodegradation and metabolism
